CMP-KDO biosynthesis II (from D-arabinose 5-phosphate)

Organism: Zea mays M162W
Source: MaizeGDB_E2P2_M162W E2P2 pathway table (computationally predicted pathway/genome database)

Steps:
1. D-arabinofuranose 5-phosphate + H2O + phosphoenolpyruvate => 3-deoxy-D-manno-octulosonate 8-phosphate + phosphate (EC 2.5.1.55; KDO-8PSYNTH-RXN)
   enzyme: 3-deoxy-8-phosphooctulonate synthase, encoded by Zm00033ab145980
2. 3-deoxy-D-manno-octulosonate 8-phosphate + H2O => 3-deoxy-α-D-manno-2-octulosonate + phosphate (EC 3.1.3.45; KDO-8PPHOSPHAT-RXN)
   no enzyme is linked to this step in the database
3. 3-deoxy-α-D-manno-2-octulosonate + CTP => CMP-3-deoxy-β-D-manno-octulosonate + diphosphate (EC 2.7.7.38; CPM-KDOSYNTH-RXN)
   enzyme: 3-deoxy-manno-octulosonate cytidylyltransferase, encoded by Zm00033ab363870

Genes (2): Zm00033ab145980, Zm00033ab363870

Identifier: PWY-5111
Synonyms: CMP-3-deoxy-D-manno-octulosonate biosynthesis
Pathway class: CMP-sugar Biosynthesis; CMP-3-deoxy-D-manno-octulosonate Biosynthesis
Linked pathways: CMP-3-deoxy-β-D-manno-octulosonate -> Kdo transfer to lipid IVA I
Evidence in the reference record: experimental
References: PMID 12754267, 12970500, 15070398, 11050325

Summary (from the reference record of this pathway):
General Information: The acid sugar 3-deoxy-α-D-manno-2-octulosonate (KDO), in addition to being an important component of the lipopolysaccharides of Gram-negative bacteria, is also a component of the rhamnogalacturonan II (RGII) pectin fraction of the primary cell walls of most higher plants, including dicots, monocots and gymnosperms [PMID 7958328, 9779594]. To date, the specific contribution of KDO to RGII function, as well as the pathway leading to the synthesis, activation and incorporation of KDO into this polysaccharide remain largely unknown. In order to be incorporated into cell wall polymers, KDO requires to be activated; free KDO cannot be directly incorporated. This activation occurs through the unusual coupling of KDO to the monophosphonucleotide CMP, rather than to the more common diphosphonucleotides [PMID 11050325]. Enzymatic steps: The first two steps of this pathway deal with the formation of KDO from aldehydo-D-arabinose 5-phosphate. The first reaction is catalyzed by a family of genes called KDOPS (3-deoxy-D-manno-octulosonate-8-phosphate synthase). The bacterial KDOPSs are grouped in two classes: Class I and Class II. It has been proposed that the plant KDOPSs belong to a third class (stable against thermal denaturation, dimeric and non-metallo-enzymes) [PMID 15070398]. No plant enzymes have yet been shown to catalyze reaction EC 3.1.3.45 [PMID 15070398]. The last step of the pathway corresponds to the activation step of KDO. This step is catalyzed by a 3-deoxy-manno-octulosonate cytidylyltransferase called CMP-3-deoxy-D-manno-2-octulosonate synthetase (CKS). To date the only characterized representative of plant CKSs is the maize ZmCKS [PMID 10829033]. Note on this pathway variant: This pathway is almost identical to its variant CMP-3-deoxy-D-manno-octulosonate biosynthesis. The difference lies in the first step. Indeed, in plants (represented in this pathway), the origin of aldehydo-D-arabinose 5-phosphate is unknown and it was therefore judged inappropriate to include the isomerisation step of D-ribulose 5-phosphate into aldehydo-D-arabinose 5-phosphate in this pathways. This conversion, however, has not been disproved; but remains to be ascertained in plants.
